DNA Replication

Organism: Danio rerio
Source: Reactome R-DRE-69306; GO: DNA-templated DNA replication (GO:0006261)

Inferred computationally, by protein orthology, from the curated human pathway; names of forms and residue numbers follow that pathway's proteins.

References, PMID: 1579437, 11257218, 8223461, 1536007, 10966477, 12045100

Sub-pathways:
- Synthesis of DNA
- Strand-asynchronous mitochondrial DNA replication
- DNA Replication Pre-Initiation

Participating genes (sub-pathways included) (132): A0A0N4SUD2, A0A0R4ILV6, A0A8M9PSF9, A8E7N8, B8JIP2, E7F4P9, E7FE07, R4GE15, adrm1, anapc1, anapc10, anapc11, anapc15, anapc2, anapc7, ccna1, ccna2, ccne1, ccne2, cdc16, cdc23, cdc26, cdc27, cdc45, cdc6, cdc7, cdk2, cdt1, cul1a, dbf4, fen1, fzr1a, gins1, gins2, gins3, gins4, gmnn, h2af1al, h2ax, h2ax1, h2az2a, h2az2b, hist1h2a10, hist1h2a3, hist1h2a4, hist1h2a6, hist2h2l, hist2h3ca1, kpna6, kpnb1, lig1, mcm10, mcm2, mcm3, mcm4, mcm5, mcm6, mcm7, mcm8, orc1, orc2, orc3, orc4, orc5, orc6, pcna, pola1, pola2, pold1, pold2, pold4, pole, pole2, pole3, pole4, polg, prim1, psma1, psma2a, psma2b, psma3, psma4, psma5, psma6a, psmb1, psmb13a, psmb2, psmb3, psmb5, psmb6, psmc1a, psmc2, psmc3, psmc4, psmc5, psmc6, psmd1, psmd11b, psmd12, psmd13, psmd14, psmd3, psmd6, psmd7, psmd8, rbx1, rfc1, rfc3, rfc4, rfc5, rpa1, rpa2, rpa3, rps27a, si:ch1073-153i20.5, si:ch1073-159d7.11, si:ch1073-159d7.2, si:ch211-113a14.25, si:dkey-23a13.22, si:dkey-261m9.19, si:dkey-261m9.6, skp1, ssbp1, twnk, uba52, ubc, ube2d1b, ube2e2, ube2s, zgc:173585, zgc:173587, zgc:194989